MapMan bin: DNA damage response > homologous recombination repair (HR) > BRCC DNA-damage response complex > component BRCC45
Species: Amborella trichopoda
Database: MapMan bin assignment (PLAZA 5.0)
Identifier: 14.3.2.3
Parent bin: DNA damage response > homologous recombination repair (HR) > BRCC DNA-damage response complex

Genes assigned to this bin (1):
- ATR0810G120
